Rhodococcus_sp__Leaf225_SEED_model (roschlec/phdproject): Purine metabolism
Organism: Rhodococcus sp. Leaf225
59 reactions and 59 genes.
The model file names no subsystems; reactions are grouped by the subsystem or pathway that their identifiers have in BiGG, VMH, KEGG or MetaCyc, so a group may be only a fragment of its pathway.

- ATP + AMP + H+ ⇌ 2 ADP in the cytosol_0. ATP:AMP phosphotransferase (EC 2.7.4.3), encoded by fig|1736300.4.peg.1744.
- H+ + 5'-Phosphoribosyl-4-carboxy-5-aminoimidazole → CO2 + AIR in the cytosol_0. 1-(5-Phospho-D-ribosyl)-5-amino-4-imidazolecarboxylate carboxy-lyase (EC 4.1.1.21), encoded by (fig|1736300.4.peg.2838 and fig|1736300.4.peg.2839) or fig|1736300.4.peg.2838 or fig|1736300.4.peg.2839.
- ATP + 5'-Phosphoribosylformylglycinamidine ⇌ ADP + Phosphate + H+ + AIR in the cytosol_0. 2 Formamido N1 5 phosphoribosylacetamidine cyclo ligase ADP forming (EC 6.3.3.1), encoded by fig|1736300.4.peg.185 or fig|1736300.4.peg.185.
- H2O + Allantoate ⇌ Urea + Ureidoglycolate in the cytosol_0. Allantoate amidinohydrolase (EC 3.5.3.4), encoded by fig|1736300.4.peg.3190.
- H2O + 2 H+ + Urea → CO2 + 2 NH3 in the cytosol_0. Urea amidohydrolase (EC 3.5.1.5), encoded by (unknown gene and fig|1736300.4.peg.2085 and fig|1736300.4.peg.2084) or (unknown gene and fig|1736300.4.peg.2086 and fig|1736300.4.peg.2087 and unknown gene).
- H2O + Ureidoglycine ⇌ NH3 + Ureidoglycolate in the cytosol_0. Ureidoglycine aminohydrolase (EC 3.5.3.-, 3.5.3.26), encoded by fig|1736300.4.peg.2607.
- H2O + Adenosine ⇌ D-Ribose + Adenine in the cytosol_0. Adenosine ribohydrolase (EC 3.2.2.1, 3.2.2.7, 3.2.2.8), encoded by fig|1736300.4.peg.2197 or fig|1736300.4.peg.2858.
- H2O + Xanthosine ⇌ D-Ribose + XAN in the cytosol_0. Xanthosine ribohydrolase (EC 3.2.2.1, 3.2.2.8), encoded by fig|1736300.4.peg.2197.
- H2O + Inosine ⇌ D-Ribose + HYXN in the cytosol_0. Inosine ribohydrolase (EC 3.2.2.1, 3.2.2.2, 3.2.2.8), encoded by fig|1736300.4.peg.2197.
- H2O + Guanosine ⇌ D-Ribose + Guanine in the cytosol_0. Guanosine ribohydrolase (EC 3.2.2.1, 3.2.2.8), encoded by fig|1736300.4.peg.2197.
- Phosphate + Guanosine ⇌ Guanine + Ribose 1-phosphate in the cytosol_0. guanosine phosphate alpha D ribosyltransferase (EC 2.4.2.1, 2.4.2.15), encoded by fig|1736300.4.peg.2784.
- PRPP + Guanine → PPi + H+ + GMP in the cytosol_0. GMP diphosphate 5 phospho alpha D ribosyltransferase (EC 2.4.2.22, 2.4.2.7, 2.4.2.8), encoded by fig|1736300.4.peg.3974 or fig|1736300.4.peg.1802.
- H2O + cGMP ⇌ H+ + GMP in the cytosol_0. Guanosine 3',5'-cyclic phosphate 5'-nucleotidohydrolase (EC 3.1.4.17, 3.1.4.35), encoded by fig|1736300.4.peg.1076.
- ATP + H+ + GMP ⇌ ADP + GDP in the cytosol_0. ATP GMP phosphotransferase (EC 2.7.4.8), encoded by fig|1736300.4.peg.2275 or fig|1736300.4.peg.2275.
- Phosphate + Deoxyguanosine ⇌ Guanine + deoxyribose-1-phosphate in the cytosol_0. Deoxyguanosine:orthophosphate ribosyltransferase (EC 2.4.2.1, 2.4.2.4), encoded by fig|1736300.4.peg.2784.
- H2O + H+ + Guanine → NH3 + XAN in the cytosol_0. Guanine aminohydrolase (EC 3.5.4.3), encoded by fig|1736300.4.peg.2805 or (fig|1736300.4.peg.4239 or fig|1736300.4.peg.2776).
- H2O + NAD + HYXN ⇌ NADH + H+ + XAN in the cytosol_0. hypoxanthine NAD plus oxidoreductase (EC 1.17.1.4), encoded by (fig|1736300.4.peg.581 or fig|1736300.4.peg.4052) or fig|1736300.4.peg.2804.
- H2O + NAD + XAN → NADH + H+ + Urate in the cytosol_0. xanthine:NAD+ oxidoreductase (EC 1.1.1.204, 1.17.1.4), encoded by (fig|1736300.4.peg.581 or fig|1736300.4.peg.4052) or unknown genes and fig|1736300.4.peg.2804).
- PRPP + XAN → PPi + H+ + XMP in the cytosol_0. XMP:pyrophosphate phosphoribosyltransferase (EC 2.4.2.22, 2.4.2.8), encoded by fig|1736300.4.peg.3974 or fig|1736300.4.peg.1802.
- H2O + ATP + L-Glutamine + XMP → PPi + AMP + L-Glutamate + 3 H+ + GMP in the cytosol_0. Xanthosine-5'-phosphate:L-glutamine amido-ligase (AMP-forming) (EC 6.3.5.2), encoded by fig|1736300.4.peg.1860.
- H2O + NAD + IMP ⇌ NADH + H+ + XMP in the cytosol_0. IMP:NAD+ oxidoreductase (EC 1.1.1.205), encoded by fig|1736300.4.peg.1862 or fig|1736300.4.peg.1863 or fig|1736300.4.peg.2071.
- Phosphate + Xanthosine ⇌ XAN + Ribose 1-phosphate in the cytosol_0. Xanthosine:orthophosphate ribosyltransferase (EC 2.4.2.-, 2.4.2.1), encoded by fig|1736300.4.peg.2784.
- Phosphate + Inosine ⇌ HYXN + Ribose 1-phosphate in the cytosol_0. inosine phosphate alpha D ribosyltransferase (EC 2.4.2.1, 2.4.2.15), encoded by fig|1736300.4.peg.2784.
- PRPP + HYXN → PPi + H+ + IMP in the cytosol_0. IMP diphosphate phospho D ribosyltransferase (EC 2.4.2.8), encoded by fig|1736300.4.peg.3974.
- GTP + L-Aspartate + IMP → Phosphate + GDP + 2 H+ + Adenylosuccinate in the cytosol_0. IMP:L-aspartate ligase (GDP-forming) (EC 6.3.4.4), encoded by fig|1736300.4.peg.4113.
- Adenylosuccinate ⇌ AMP + Fumarate in the cytosol_0. N6 1 2 dicarboxyethylAMP AMP lyase fumarate forming (EC 4.3.2.2), encoded by fig|1736300.4.peg.147 or fig|1736300.4.peg.147.
- SAICAR ⇌ H+ + Fumarate + AICAR in the cytosol_0. 1 5 Phosphoribosyl 5 amino 4 N succinocarboxamide imidazole AMP lyase (EC 4.3.2.2), encoded by fig|1736300.4.peg.147 or fig|1736300.4.peg.147.
- 10-Formyltetrahydrofolate + AICAR ⇌ Tetrahydrofolate + FAICAR in the cytosol_0. 10 Formyltetrahydrofolate 5 phosphoribosyl 5 amino 4 imidazolecarboxamide formyltransferase (EC 2.1.2.3), encoded by fig|1736300.4.peg.345 and fig|1736300.4.peg.345.
- 10-Formyltetrahydrofolate + GAR ⇌ H+ + Tetrahydrofolate + N-Formyl-GAR in the cytosol_0. 10 Formyltetrahydrofolate 5 phosphoribosylglycinamide formyltransferase (EC 2.1.2.2), encoded by (fig|1736300.4.peg.923 or fig|1736300.4.peg.343) or (fig|1736300.4.peg.923 or fig|1736300.4.peg.343).
- H2O + ATP + L-Glutamine + N-Formyl-GAR → ADP + Phosphate + L-Glutamate + H+ + 5'-Phosphoribosylformylglycinamidine in the cytosol_0. 5 Phosphoribosylformylglycinamide L glutamine amido ligase ADP forming (EC 6.3.5.3), encoded by fig|1736300.4.peg.166 and fig|1736300.4.peg.167 and fig|1736300.4.peg.172.
- H2O + IMP ⇌ FAICAR in the cytosol_0. IMP 1,2-hydrolase (decyclizing) (EC 2.1.2.3, 3.5.4.10), encoded by fig|1736300.4.peg.345 and fig|1736300.4.peg.345.
- Phosphate + Deoxyinosine ⇌ HYXN + deoxyribose-1-phosphate in the cytosol_0. Deoxyinosine:orthophosphate ribosyltransferase (EC 2.4.2.1, 2.4.2.4), encoded by fig|1736300.4.peg.2784.
- Phosphate + Deoxyadenosine ⇌ Adenine + deoxyribose-1-phosphate in the cytosol_0. Deoxyadenosine:orthophosphate ribosyltransferase (EC 2.4.2.1), encoded by fig|1736300.4.peg.2784.
- PRPP + Adenine → PPi + AMP + H+ in the cytosol_0. AMP diphosphate phospho D ribosyltransferase (EC 2.4.2.7, 2.4.2.8), encoded by fig|1736300.4.peg.2314.
- Phosphate + Adenosine ⇌ Adenine + Ribose 1-phosphate in the cytosol_0. Adenosine phosphate alpha D ribosyltransferase (EC 2.4.2.1), encoded by fig|1736300.4.peg.2784.
- H2O + L-Glutamine + PRPP → PPi + L-Glutamate + H+ + 5-Phosphoribosylamine in the cytosol_0. 5 phosphoribosylamine diphosphate phospho alpha D ribosyltransferase glutamate amidating (EC 2.4.2.14), encoded by fig|1736300.4.peg.179 or fig|1736300.4.peg.3345.
- ATP + Glycine + 5-Phosphoribosylamine → ADP + Phosphate + H+ + GAR in the cytosol_0. 5-Phospho-D-ribosylamine:glycine ligase (ADP-forming) (EC 6.3.4.13), encoded by fig|1736300.4.peg.144.
- ATP + GDP ⇌ ADP + GTP in the cytosol_0. ATP GDP phosphotransferase (EC 2.7.4.6), encoded by fig|1736300.4.peg.3171.
- ATP + H+ + dGMP ⇌ ADP + dGDP in the cytosol_0. ATP:(d)GMP phosphotransferase (EC 2.7.4.12, 2.7.4.8), encoded by fig|1736300.4.peg.2275 or fig|1736300.4.peg.2275.
- ATP + dGDP ⇌ ADP + dGTP in the cytosol_0. ATP dGDP phosphotransferase (EC 2.7.4.6), encoded by fig|1736300.4.peg.3171.
- H2O + dGTP ⇌ Deoxyguanosine + Triphosphate in the cytosol_0. dGTP triphosphohydrolase (EC 3.1.5.1), encoded by fig|1736300.4.peg.3257.
- ATP + L-Aspartate + 5'-Phosphoribosyl-4-carboxy-5-aminoimidazole → ADP + Phosphate + H+ + SAICAR in the cytosol_0. 1 5 Phosphoribosyl 5 amino 4 carboxyimidazole L aspartate ligase ADP forming (EC 6.3.2.6), encoded by fig|1736300.4.peg.151 or fig|1736300.4.peg.185.
- ATP + IDP ⇌ ADP + ITP in the cytosol_0. ATP IDP phosphotransferase (EC 2.7.4.6), encoded by fig|1736300.4.peg.3171.
- H2O + ADPribose → AMP + 2 H+ + ribose-5-phosphate in the cytosol_0. ADPribose ribophosphohydrolase (EC 3.6.1.-, 3.6.1.13, 3.6.1.21), encoded by fig|1736300.4.peg.2035.
- ADP + trdrd → H2O + dADP + trdox in the cytosol_0. 2 Deoxyadenosine 5 diphosphate oxidized thioredoxin 2 oxidoreductase (EC 1.17.4.1), encoded by fig|1736300.4.peg.3437 and fig|1736300.4.peg.3438 and fig|1736300.4.peg.3440.
- ATP + H+ + dAMP ⇌ ADP + dADP in the cytosol_0. ATP dAMP phosphotransferase (EC 2.7.4.11, 2.7.4.3), encoded by fig|1736300.4.peg.1744.
- ATP + dADP ⇌ ADP + dATP in the cytosol_0. ATP dADP phosphotransferase (EC 2.7.4.6), encoded by fig|1736300.4.peg.3171.
- ATP + Sulfate ⇌ PPi + APS in the cytosol_0. ATP:sulfate adenylyltransferase (EC 2.7.7.4), encoded by fig|1736300.4.peg.3229 or fig|1736300.4.peg.3228.
- ATP + APS ⇌ ADP + 3-phosphoadenylylsulfate + H+ in the cytosol_0. ATP:adenylylsulfate 3'-phosphotransferase (EC 2.7.1.25), encoded by fig|1736300.4.peg.3228.
- ATP + GTP ⇌ AMP + 2 H+ + Guanosine 5'-triphosphate,3'-diphosphate in the cytosol_0. ATP GTP 3 diphosphotransferase (EC 2.7.6.5), encoded by (fig|1736300.4.peg.2560 or fig|1736300.4.peg.2313 or fig|1736300.4.peg.2523) or fig|1736300.4.peg.1686.
- ATP → PPi + H+ + cAMP in the cytosol_0. ATP diphosphate lyase cyclizing 3 5 cyclic AMP forming (EC 4.6.1.1), encoded by (fig|1736300.4.peg.3307 or fig|1736300.4.peg.3504 or fig|1736300.4.peg.1280 or fig|1736300.4.peg.1210) or (fig|1736300.4.peg.3307 or fig|1736300.4.peg.3504 or fig|1736300.4.peg.1280 or fig|1736300.4.peg.1210).
- H2O + cAMP ⇌ AMP + H+ in the cytosol_0. Adenosine 3',5'-phosphate 5'-nucleotidohydrolase (EC 3.1.4.17, 3.1.4.53), encoded by fig|1736300.4.peg.1076.
- ATP + Adenosine ⇌ ADP + AMP + H+ in the cytosol_0. ATP:adenosine 5'-phosphotransferase (EC 2.7.1.20, 2.7.1.74), encoded by fig|1736300.4.peg.3334 or fig|1736300.4.peg.2999.
- GDP + trdrd → H2O + dGDP + trdox in the cytosol_0. 2 Deoxyguanosine 5 diphosphate oxidized thioredoxin 2 oxidoreductase (EC 1.17.4.1), encoded by fig|1736300.4.peg.3438 and fig|1736300.4.peg.3437 and fig|1736300.4.peg.3440.
- H2O + 5-Hydroxyisourate → H+ + 5-Hydroxy-2-oxo-4-ureido-2,5-dihydro-1H-imidazole-5-carboxylate in the cytosol_0. 5-Hydroxyisourate amidohydrolase (EC 3.5.2.17), encoded by fig|1736300.4.peg.2281.
- 5-Hydroxy-2-oxo-4-ureido-2,5-dihydro-1H-imidazole-5-carboxylate → CO2 + (R)-Allantoin in the cytosol_0. rxn04457, encoded by unknown gene.
- H2O + H+ + Deoxyadenosine → NH3 + Deoxyinosine in the cytosol_0. Deoxyadenosine aminohydrolase (EC 3.5.4.4), encoded by fig|1736300.4.peg.4239 or fig|1736300.4.peg.2776.
- H2O + H+ + Adenosine → NH3 + Inosine in the cytosol_0. Adenosine aminohydrolase (EC 3.5.4.4), encoded by fig|1736300.4.peg.2776 or fig|1736300.4.peg.4239.
- H2O + 2 H+ + 5-Ureido-4-imidazole carboxylate ⇌ CO2 + NH3 + 5-Amino-4-imidazole carboxylate in the cytosol_0. rxn03323 (EC 3.5.3.-), encoded by fig|1736300.4.peg.2607.